# Lipid metabolism > glycerolipid biosynthesis > phosphatidylethanolamine > mitochondrial phosphatidylserine decarboxylation pathway > membrane juxtaposition-dependent route

Organism: Erigeron canadensis
Source: MapMan bin assignment (PLAZA 5.0)

Lipid metabolism > glycerolipid biosynthesis > phosphatidylethanolamine > mitochondrial phosphatidylserine decarboxylation pathway > membrane juxtaposition-dependent route > MICOS complex (6):
ECA247G3605, ECA233G6112, ECA238G1118, ECA246G4277, ECA246G2468, ECA248G3958

Identifier: 5.2.4.3.2
Parent bin: Lipid metabolism > glycerolipid biosynthesis > phosphatidylethanolamine > mitochondrial phosphatidylserine decarboxylation pathway
Child terms with annotated genes: Lipid metabolism > glycerolipid biosynthesis > phosphatidylethanolamine > mitochondrial phosphatidylserine decarboxylation pathway > membrane juxtaposition-dependent route > MICOS complex (6)
